# Carotenoid biosynthesis - Ustilaginoidea virens
KEGG pathway uvi00906
Organism: Ustilaginoidea virens (Eukaryotes > Fungi > Ascomycetes > Sordariomycetes)
The steps and any description are KEGG's general ones. This genome's genes are matched to them by orthology.
Only part of this genome's gene assignments is listed here.
Class: Metabolism > Metabolism of terpenoids and polyketides

Neurosporaxanthin biosynthesis, fungi, lycopene => neurosporaxanthin (module M01042, partly present):
1. Lycopene => 3,4-Dehydrolycopene. Reaction R07518.
2. 3,4-Dehydrolycopene => Torulene. Reaction R10508.
3. Torulene => 4'-Apo-beta,psi-caroten-4'-al. Torulene + Oxygen <=> 4'-Apo-beta,psi-caroten-4'-al + 3-Methyl-2-butenal (R09782, EC 1.13.11.59). Catalysed by torulene dioxygenase: UV8b_04786 (66065564).
4. 4'-Apo-beta,psi-caroten-4'-al => Neurosporaxanthin. 4'-Apo-beta,psi-caroten-4'-al + NAD+ + H2O <=> Neurosporaxanthin + NADH + H+ (R09783, EC 1.2.1.82). Catalysed by beta-apo-4'-carotenal oxygenase: UV8b_07330 (66068107).
